Organism: Aquidulcibacter paucihalophilus 19MK03-0.1R-21, genome GCA_030285985.1 (Alphaproteobacteria); 10 of 16 orthologous groups of one pathway present.

- GltA, Citrate synthase (COG0372; EC 2.3.3.16): KB221_06925 (WIY70745.1, 433 aa), KB221_14460 (WIY69258.1, 315 aa)
  oxaloacetate + acetyl-CoA + H2O = citrate + CoA + H(+)
- AcnA, Aconitase A (COG1048; EC 4.2.1.3): KB221_01955 (WIY69799.1, 901 aa)
  citrate = D-threo-isocitrate
- Icd, Isocitrate dehydrogenase (COG0538; EC 1.1.1.42): KB221_03735 (WIY70142.1, 405 aa)
  D-threo-isocitrate + NADP(+) = 2-oxoglutarate + CO2 + NADPH
- SucA, 2-oxoglutarate dehydrogenase complex, dehydrogenase (E1) component (COG0567; EC 1.2.4.2): KB221_02530 (WIY69907.1, 1001 aa)
  N(6)-[(R)-lipoyl]-L-lysyl-[protein] + 2-oxoglutarate + H(+) = N(6)-[(R)-S(8)-succinyldihydrolipoyl]-L-lysyl-[protein] + CO2
- SucD, Succinyl-CoA synthetase, alpha subunit (COG0074; EC 6.2.1.5): KB221_02520 (WIY69905.1, 300 aa)
  succinate + ATP + CoA = succinyl-CoA + ADP + phosphate
- SucC, Succinyl-CoA synthetase, beta subunit (COG0045; EC 6.2.1.5): KB221_02515 (WIY69904.1, 396 aa)
  succinate + ATP + CoA = succinyl-CoA + ADP + phosphate
- SdhA, Succinate dehydrogenase, flavoprotein subunit (COG1053; EC 1.3.5.1): KB221_00805 (WIY69579.1, 594 aa)
  a quinone + succinate = fumarate + a quinol
- SdhB/FrdB, Succinate dehydrogenase, Fe-S protein subunit (COG0479; EC 1.3.5.1): KB221_00800 (WIY69578.1, 266 aa)
  a quinone + succinate = fumarate + a quinol
- FumC, Fumarase hydratase, class II (COG0114; EC 4.2.1.2): KB221_08095 (WIY68073.1, 463 aa)
  (S)-malate = fumarate + H2O
- Mdh, Malate dehydrogenase (COG0039; EC 1.1.1.37): KB221_00700 (WIY69558.1, 320 aa)
  (S)-malate + NAD(+) = oxaloacetate + NADH + H(+)
Not found in this genome: AcnB (COG1049), IcdM (COG2838), LeuB (COG0473), TtdA (COG1951), FumA (COG1838), AllD (COG2055)

Pathway or system: TCA cycle.
